One subsystem of EMBL GEMs Actinophytocola xanthii 11 183, a genome-scale metabolic model of Actinophytocola xanthii 11 183: 12 reactions and 8 genes.
The model file names no subsystems; reactions are grouped by the subsystem or pathway that their identifiers have in BiGG, VMH, KEGG or MetaCyc, so a group may be only a fragment of its pathway.

reaction | equation | compartment | EC | gene rule | PMID
FASm220 | 3 H+ + (S)-Methylmalonyl-CoA + 2 NADPH + Arachidic acid => CO2 + CoA + H2O + 2 NADP+ + Methyl behenic acid | cytosol | - | WP_075123977.1 | -
FASm240 | 3 H+ + (S)-Methylmalonyl-CoA + 2 NADPH + Methyl behenic acid => CO2 + CoA + H2O + 2 NADP+ + Dimethyl lignoceric acid | cytosol | - | WP_075123977.1 | -
FASm260 | 3 H+ + (S)-Methylmalonyl-CoA + 2 NADPH + Dimethyl lignoceric acid => CO2 + CoA + H2O + 2 NADP+ + Tri-methyl hexacosanoate | cytosol | - | WP_075123977.1 | -
FASm280 | 3 H+ + (S)-Methylmalonyl-CoA + 2 NADPH + Tri-methyl hexacosanoate => CO2 + CoA + H2O + 2 NADP+ + Tetra-methyl octacosanoate | cytosol | - | WP_075123977.1 | -
PDIMAS | 2 H+ + 2 Tetra-methyl octacosanoate + Phthiocerol A => 2 H2O + Phthiocerol dimycocerosate A (Mtb) | cytosol | - | WP_075127733.1 | -
ARACHTA | Acyl carrier protein + Arachidyl coenzyme A <=> CoA + Eicosanoyl-ACP (n-C20:0) | cytosol | - | - | -
PREPTHS | 14 H+ + 2 Malonyl-CoA + 2 (S)-Methylmalonyl-CoA + 10 NADPH + Eicosanoyl-ACP (n-C20:0) => 2 CO2 + 4 CoA + 5 H2O + 10 NADP+ + Phthiocerol precursor bound ACP | cytosol | - | WP_075123661.1 and WP_075123663.1 and WP_083661249.1 and WP_083661640.1 | -
PREPHACPH | H2O + Phthiocerol precursor bound ACP => Acyl carrier protein + H+ + Phthiocerol precursor | cytosol | - | WP_075126864.1 | -
PREPTTA | Acyl carrier protein + Phthiocerol precursor bound coenzyme A <=> CoA + Phthiocerol precursor bound ACP | cytosol | - | - | -
FACOALPREPH | ATP + CoA + Phthiocerol precursor => AMP + Diphosphate + Phthiocerol precursor bound coenzyme A | cytosol | - | WP_075128355.1 | -
PHTHDLS | H+ + Phthiocerol precursor => CO2 + Phthiodolone | cytosol | - | - | -
PHTHS | S-Adenosyl-L-methionine + NADPH + Phthiodolone => S-Adenosyl-L-homocysteine + NADP+ + Phthiocerol A | cytosol | - | - | -

Subsystem: Membrane Metabolism